D-ribose degradation in Brucella neotomae 5K33

Class: Carbohydrate metabolism. Proteins placed by automatic annotation (unreviewed entries).

Sub-pathway: D-ribose 5-phosphate from beta-D-ribopyranose
Step 2 of 2: ribokinase (EC 2.7.1.15). Genes: rbsK (BANG_02928, A0A7U8K767)
  D-ribose + ATP = D-ribose 5-phosphate + ADP + H(+) [RHEA:13697]
